# HAUS4
Organism: Homo sapiens
Evidence: text mining, prediction, high-throughput screens or automatic expansion of pathway diagrams; not curated as such by hand
Identifier: Q9H6D7
Protein name: HAUS augmin-like complex subunit 4

Text-mined or predicted regulation:
Transcription factors without a cited paper, each regulates transcription of HAUS4: CEBPA, CTCF, E2F4, ETS1, HNF4A, STAT1 [PAZAR, DoRothEA confidence D]